MapMan bin: Cell cycle organisation > mitosis and meiosis > meiotic recombination > meiotic double strand break processing > regulatory protein for RAD50 nuclear import (PHS1)
Species: Brachypodium distachyon
Database: MapMan bin assignment (PLAZA 5.0)
Identifier: 13.3.5.3.2
Parent bin: Cell cycle organisation > mitosis and meiosis > meiotic recombination > meiotic double strand break processing

Genes assigned to this bin (1):
- LOC100844633 (protein POOR HOMOLOGOUS SYNAPSIS 1)
